# Hmgcl
Organism: Mus musculus (translated from human by orthology)
Evidence: text mining, prediction, high-throughput screens or automatic expansion of pathway diagrams; not curated as such by hand
Identifier: P38060
Protein name: Hydroxymethylglutaryl-CoA lyase, mitochondrial

Text-mined or predicted regulation:
1. E2f1 (Transcription factor E2F1) regulates transcription of Hmgcl [PAZAR, DoRothEA confidence D; PMID 21310950]
2. Hif1a (Hypoxia-inducible factor 1-alpha) regulates transcription of Hmgcl [HTRIdb, PAZAR, DoRothEA confidence D; PMID 19828020]
3. Transcription factors without a cited paper, each regulates transcription of Hmgcl: Cebpa [JASPAR, PAZAR, DoRothEA confidence C]; Ctcf, Egr1, Ets1, Foxa1, Hnf4a, Mitf, Stat1, Tfap2c [PAZAR, DoRothEA confidence D]; Tcf7, Usf2 [ReMap, DoRothEA confidence D]